One subsystem of 1870995.7 (emmamglass/ProbioticsAndWomensHealth), a genome-scale metabolic model of Actinotignum timonense: 6 reactions and 5 genes.
The model file names no subsystems; reactions are grouped by the subsystem or pathway that their identifiers have in BiGG, VMH, KEGG or MetaCyc, so a group may be only a fragment of its pathway.
Gene identifiers with a prefix, such as vff:VITFI_CDS0187, appear to be sequence matches in KEGG and can belong to other species.

1. Phosphoribosyl-Atp Pyrophosphatase, EC 3.6.1.31
   Phosphoribosyl-ATP + H2O → Phosphoribosyl-AMP + PPi + 2 H+  (cytosol)
   Genes: vff:VITFI_CDS0187

2. 1-(5-phospho-D-ribosyl)-AMP 1,6-hydrolase, EC 3.5.4.19
   H2O + Phosphoribosyl-AMP ⇌ phosphoribosylformiminoaicar-phosphate  (cytosol)
   Genes: vff:VITFI_CDS0187

3. 1-(5-Phosphoribosyl)-5-[(5-Phosphoribosylamino)Methylideneamino]Imidazole-4-Carboxamide Ketol-Isomerase, EC 5.3.1.16
   phosphoribosylformiminoaicar-phosphate ⇌ phosphoribulosylformimino-AICAR-phosphate  (cytosol)
   Genes: pbj:VN24_11100

4. GLUTAMIDOTRANS-RXN, EC 2.4.2.-, 4.1.3.-, 4.3.2.10
   phosphoribulosylformimino-AICAR-phosphate + L-Glutamine → D-erythro-imidazol-glycerol-phosphate + L-Glutamate + H+ + AICAR  (cytosol)
   Genes: rsy:RSUY_05230

5. 5-Amino-2-oxopentanoate:2-oxoglutarate aminotransferase, EC 2.6.1.9
   imidazole acetol-phosphate + L-Glutamate ⇌ 2-Oxoglutarate + L-histidinol-phosphate  (cytosol)
   Genes: asg:FB03_07350

6. HISTIDPHOS-RXN, EC 3.1.3.15
   L-histidinol-phosphate + H2O → L-Histidinol + Phosphate  (cytosol)
   Genes: asg:FB03_08265

Subsystem: Histidine metabolism